Organism: Fenollaria massiliensis C0061C2, genome GCF_023347705.1 (Clostridia); 1 of 37 orthologous groups of one pathway present.

- MltE, Lytic murein transglycosylase or regulatory protein (may contain LysM/invasin domain), includes type III secretion system proteins IagB/IpgF/YsaH (COG0741): M1R53_RS04805 (WP_249242169.1, 191 aa)
Not found in this genome: FlgN (COG3418), LcrH (COG6021), LcrQ (COG6030), SctA (COG6009), SctB (COG6010), SctD (COG6011), SctE (COG5613), SctF (COG6012), SctG (COG3126), SctI (COG6013), SctJ (COG4669), SctK (COG6014), SctL (COG1317), SctN (COG1157), SctO (COG6015), SctP (COG6016), SctQ (COG1886), SctR (COG4790), SctS (COG4794), SctT (COG4791), SctU (COG4792), SctV (COG4789), SctW (COG6017), SycN (COG6023), TyeA (COG6024), YlqH (COG2257), YopE (COG6025), YopH (COG5599), YopM (COG4886), YopP (COG6026), YopR (COG6028), YopT (COG6029), YscB (COG6020), YscE (COG6019), YscG (COG6018), YscX (COG6022)

Pathway or system: Type III secretion system.
